Organism: Synchytrium endobioticum. Proteins placed by automatic annotation (unreviewed entries).

Sub-pathway: (S)-dihydroorotate from bicarbonate
Step 2 of 3: aspartate carbamoyltransferase (EC 2.1.3.2); carbamoyl-phosphate synthase (glutamine-hydrolyzing) (EC 6.3.5.5); carbamoyl-phosphate synthase (ammonia) (EC 6.3.4.16); glutaminase (EC 3.5.1.2). Genes: SeMB42_g02766 (A0A507CSZ8)
  carbamoyl phosphate + L-aspartate = N-carbamoyl-L-aspartate + phosphate + H(+) [RHEA:20013]
  hydrogencarbonate + L-glutamine + 2 ATP + H2O = carbamoyl phosphate + L-glutamate + 2 ADP + phosphate + 2 H(+) [RHEA:18633]
  hydrogencarbonate + NH4(+) + 2 ATP = carbamoyl phosphate + 2 ADP + phosphate + 2 H(+) [RHEA:18029]
  L-glutamine + H2O = L-glutamate + NH4(+) [RHEA:15889]

Sub-pathway: orotate from (S)-dihydroorotate (quinone route)
Step 1 of 1: dihydroorotate dehydrogenase (quinone) (EC 1.3.5.2). Genes: SeMB42_g05515 (A0A507CR02)
  (S)-dihydroorotate + a quinone = orotate + a quinol [RHEA:30187]

Not placed at a step:
Other members. Genes: URA3A (SeMB42_g06203, A0A507CM42), URA3B (SeMB42_g06202, A0A507CML6), URA4 (SeMB42_g04395, A0A507DET2)

Pathway: UMP biosynthesis via de novo pathway (pyrimidine metabolism) in Synchytrium endobioticum.
